Protoheme biosynthesis in Tolumonas osonensis

Class: Porphyrin-containing compound metabolism. Proteins placed by automatic annotation (unreviewed entries).

Sub-pathway: protoheme from protoporphyrin-IX
Step 1 of 1: protoporphyrin ferrochelatase (EC 4.98.1.1); coproporphyrin ferrochelatase (EC 4.99.1.9). Genes: hemH (HNR75_001330, A0A841G8H9)
  heme b + 2 H(+) = protoporphyrin IX + Fe(2+) [RHEA:22584]
  Fe-coproporphyrin III + 2 H(+) = coproporphyrin III + Fe(2+) [RHEA:49572]

Not placed at a step:
Other members. Genes: HNR75_002504 (A0A841GIQ9)
